A KEGG organism pathway
Organism: Bacteroides xylanisolvens (Prokaryotes > Bacteria > Bacteroidota > Bacteroides)
Derived from the reference map by orthology, which does not show that the pathway is active here.

Genes:
- BXY_18620: large subunit ribosomal protein L1 [K02863]
- BXY_18610: large subunit ribosomal protein L10 [K02864]
- BXY_18630: large subunit ribosomal protein L11 [K02867]
- BXY_18420: large subunit ribosomal protein L14 [K02874]
- BXY_18330: large subunit ribosomal protein L15 [K02876]
- BXY_18450: large subunit ribosomal protein L16 [K02878]
- BXY_18250: large subunit ribosomal protein L17 [K02879]
- BXY_18360: large subunit ribosomal protein L18 [K02881]
- BXY_18490: large subunit ribosomal protein L2 [K02886]
- BXY_16410: large subunit ribosomal protein L20 [K02887]
- BXY_34270: large subunit ribosomal protein L21 [K02888]
- BXY_18470: large subunit ribosomal protein L22 [K02890]
- BXY_18500: large subunit ribosomal protein L23 [K02892]
- BXY_18410: large subunit ribosomal protein L24 [K02895]
- BXY_37000: large subunit ribosomal protein L25 [K02897]
- BXY_34260: large subunit ribosomal protein L27 [K02899]
- BXY_04500: large subunit ribosomal protein L28 [K02902]
- BXY_18440: large subunit ribosomal protein L29 [K02904]
- BXY_18520: large subunit ribosomal protein L3 [K02906]
- BXY_18340: large subunit ribosomal protein L30 [K02907]
- BXY_46920: large subunit ribosomal protein L31 [K02909]
- BXY_04510: large subunit ribosomal protein L33 [K02913]
- BXY_47700: large subunit ribosomal protein L34 [K02914]
- BXY_16400: large subunit ribosomal protein L35 [K02916]
- BXY_18510: large subunit ribosomal protein L4 [K02926]
- BXY_18400: large subunit ribosomal protein L5 [K02931]
- BXY_18600: large subunit ribosomal protein L7/L12 [K02935]
- BXY_11230: large subunit ribosomal protein L9 [K02939]
- BXY_34700: small subunit ribosomal protein S1 [K02945]
- BXY_18280: small subunit ribosomal protein S11 [K02948]
- BXY_18560: small subunit ribosomal protein S12 [K02950]
- BXY_18290: small subunit ribosomal protein S13 [K02952]
- BXY_18390: small subunit ribosomal protein S14 [K02954]
- BXY_19290: small subunit ribosomal protein S15 [K02956]
- BXY_00380: small subunit ribosomal protein S16 [K02959]
- BXY_39090: 30S ribosomal protein S17 [K02961]
- BXY_11220: small subunit ribosomal protein S18 [K02963]
- BXY_18480: small subunit ribosomal protein S19 [K02965]
- BXY_29930: small subunit ribosomal protein S2 [K02967]
- BXY_18690: small subunit ribosomal protein S21 [K02970]
- BXY_18460: small subunit ribosomal protein S3 [K02982]
- BXY_18270: small subunit ribosomal protein S4 [K02986]
- BXY_18350: small subunit ribosomal protein S5 [K02988]
- BXY_11210: small subunit ribosomal protein S6 [K02990]
- BXY_18550: small subunit ribosomal protein S7 [K02992]
- BXY_18380: small subunit ribosomal protein S8 [K02994]
- BXY_29920: small subunit ribosomal protein S9 [K02996]

Name of this pathway: Ribosome - Bacteroides xylanisolvens
KEGG pathway bxy03010
Class: Genetic Information Processing > Translation
